A KEGG organism pathway
Organism: Metamycoplasma hyosynoviae (Prokaryotes > Bacteria > Mycoplasmatota > Metamycoplasma)
The steps and any description are KEGG's general ones. This genome's genes are matched to them by orthology.

## Genes
- secA (MHSN_02350): preprotein translocase subunit SecA [K03070; EC 7.4.2.8]
- MHSN_02585: preprotein translocase subunit SecG [K03075]
- MHSN_01835: preprotein translocase subunit SecY [K03076]
- MHSN_02875: signal recognition particle [K03106; EC 3.6.5.4]
- MHSN_00595: fused signal recognition particle receptor [K03110]
- MHSN_03455: YidC/Oxa1 family membrane protein insertase [K03217]
- MHSN_02600: SecD/SecF fusion protein [K12257]
- MHSN_00780: oligopeptide transport system substrate-binding protein [K15580]
- MHSN_00790: peptide ABC transporter permease [K15582]
- MHSN_03110: peptide ABC transporter permease [K15582]
- MHSN_03100: oligopeptide transport system ATP-binding protein [K15583]

This pathway is Quorum sensing - Metamycoplasma hyosynoviae.
KEGG pathway mhyv02024
Class: Cellular Processes > Cellular community - prokaryotes

Quorum sensing (QS) is a regulatory system that allows bacteria to share information about cell density and adjust gene expression accordingly. All QS bacteria produce and release chemical signal molecules called autoinducers (AIs) that increase in concentration as a function of cell density. The most commonly studied AIs belong to one of the following three categories: acylated homoserine lactones, also referred to as AI-1, used by Gram-negative bacteria; peptide signals, used by Gram-positive bacteria; and AI-2, used by both Gram-negative and Gram-positive bacteria. QS can be divided into at least 4 steps: production of AIs by the bacterial cell; release of AIs, either actively or passively, into the surrounding environment; recognition of AIs by specific receptors; and leading to changes in gene regulation once they exceed a threshold concentration. The processes controlled by QS include virulence, competence, conjugation, antibiotic production, motility, sporulation, and biofilm formation.
